Gut microbiome atlas model msp_0799: Retinol metabolism
Organism: unclassified Bacteroides (metagenomic species pangenome msp_0799)
3 reactions.
The model file names no subsystems; reactions are grouped by the subsystem or pathway that their identifiers have in BiGG, VMH, KEGG or MetaCyc, so a group may be only a fragment of its pathway.

reaction | equation | compartment | EC | gene rule | PMID
rxn11890: retinol: NADP+ oxidoreductase | NADPH + H+ + Retinal => NADP + Retinol | cytosol | 1.1.1.-, 1.1.1.300 | - | -
rxn11891: 11-cis-retinol: NADP+ oxidoreductase | NADPH + H+ + 11-cis-Retinal => NADP + 11-cis-Retinol | cytosol | 1.1.1.- | - | -
rxn11894 | NADP + 9-cis-Retinol <=> NADPH + H+ + 9-cis-Retinal | cytosol | 1.1.1.- | - | -